# 29676.t000058 targets (part 1 of 4)

Organism: Ricinus communis
Source: PlantRegMap
Method: promoter scan with the factor's binding motif, no further support

Genes with the motif in their promoter (7003):
29636.t000024, 30192.t000005, 30149.t000003, 27394.t000014, 29740.t000025, 29660.t000035, 30198.t000009, 27524.t000016, 29780.t000051, 29633.t000022, 29822.t000014, 30020.t000014, 27568.t000015, 28324.t000013, 30204.t000059, 30174.t000356, 28655.t000002, 30167.t000032, 30068.t000161, 30131.t000354, 30190.t000250, 29988.t000004, 27964.t000017, 29844.t000074, 29900.t000009,
30068.t000096, 29661.t000038, 29747.t000041, 28429.t000002, 30131.t000052, 30045.t000013, 27436.t000003, 29983.t000141, 30186.t000012, 30147.t000438, 29904.t000137, 30111.t000032, 30190.t000005, 27798.t000018, 30066.t000026, 28424.t000001, 30226.t000021, 29927.t000020, 29844.t000046, 29701.t000027, 29932.t000003, 30068.t000020, 30147.t000282, 30068.t000080, 29917.t000020,
30075.t000001, 29661.t000027, 29785.t000018, 29739.t000041, 29333.t000067, 30152.t000036, 29739.t000046, 30205.t000036, 29646.t000058, 29212.t000012, 30174.t000268, 29912.t000089, 30131.t000238, 29736.t000082, 29661.t000026, 29742.t000052, 29757.t000040, 30143.t000011, 29864.t000021, 28838.t000013, 30169.t000373, 30204.t000052, 30076.t000002, 28616.t000002, 29724.t000043,
29690.t000020, 28320.t000065, 29842.t000119, 29813.t000098, 30190.t000067, 30065.t000001, 29848.t000229, 28094.t000002, 29912.t000082, 30146.t000202, 30190.t000234, 30174.t000331, 60637.t00002, 29830.t000041, 30032.t000020, 30190.t000083, 29739.t000182, 30138.t000007, 30116.t000010, 30060.t000023, 31328.t000001, 29822.t000035, 29889.t000019, 29747.t000040, 29889.t000054,
29666.t000020, 29883.t000085, 27742.t000004, 30074.t000058, 28161.t000008, 29776.t000005, 30147.t000172, 30128.t000078, 30204.t000014, 29822.t000054, 29981.t000021, 30042.t000010, 29726.t000109, 27568.t000014, 29683.t000017, 29910.t000057, 30147.t000303, 29866.t000003, 27893.t000003, 29948.t000022, 29841.t000185, 29757.t000031, 30138.t000182, 29933.t000080, 29929.t000141,
30180.t000053, 29736.t000101, 29733.t000003, 28173.t000001, 29520.t000006, 29975.t000005, 30078.t000051, 29883.t000083, 29889.t000035, 29813.t000060, 30063.t000046, 30174.t000199, 29838.t000025, 29929.t000132, 30204.t000093, 30076.t000085, 29660.t000032, 29929.t000243, 60627.t00001, 30128.t000195, 29648.t000038, 29625.t000044, 28543.t000002, 30146.t000166, 28076.t000009,
29990.t000012, 30147.t000199, 29950.t000025, 30147.t000231, 28883.t000022, 29836.t000035, 27798.t000007, 29835.t000010, 30025.t000001, 29816.t000021, 30147.t000085, 29794.t000127, 29848.t000178, 29822.t000135, 30205.t000015, 29908.t000041, 29736.t000022, 29868.t000008, 30131.t000384, 29884.t000009, 29739.t000214, 30075.t000013, 29807.t000031, 29726.t000136, 27574.t000002,
29646.t000021, 30147.t000394, 29842.t000132, 29826.t000030, 29742.t000074, 30169.t000046, 29757.t000051, 28609.t000003, 30155.t000032, 29628.t000002, 30146.t000095, 30074.t000037, 29729.t000043, 29462.t000006, 29912.t000031, 29991.t000040, 29168.t000020, 29625.t000005, 29822.t000003, 29806.t000014, 29864.t000044, 30111.t000040, 29647.t000112, 29835.t000027, 30190.t000035,
30063.t000024, 47194.t000003, 30190.t000358, 29739.t000194, 29957.t000045, 30109.t000003, 29844.t000211, 29959.t000002, 30110.t000014, 30147.t000383, 27985.t000049, 29709.t000041, 59284.t000001, 29970.t000041, 29877.t000024, 28348.t000004, 29889.t000104, 30174.t000012, 29643.t000008, 29883.t000092, 29806.t000047, 29981.t000024, 30143.t000014, 30170.t000729, 27506.t000001,
28320.t000057, 29683.t000006, 30003.t000012, 29942.t000029, 30146.t000191, 30106.t000016, 29883.t000050, 29681.t000061, 27914.t000011, 29986.t000004, 27798.t000020, 30054.t000002, 29807.t000021, 29816.t000003, 30005.t000058, 28567.t000001, 29804.t000040, 29908.t000221, 29801.t000001, 29576.t000006, 30131.t000294, 27810.t000018, 29917.t000071, 30138.t000132, 28725.t000010,
29968.t000027, 39396.t000001, 29726.t000108, 30170.t000410, 29904.t000080, 30147.t000559, 30169.t000398, 30170.t000622, 30190.t000029, 30180.t000008, 30147.t000728, 29629.t000093, 28610.t000005, 30198.t000030, 60639.t00002, 30128.t000352, 30174.t000489, 29791.t000021, 29804.t000055, 28179.t000024, 30131.t000392, 29596.t000008, 29830.t000084, 29747.t000014, 30143.t000016,
29741.t000007, 29872.t000020, 29841.t000103, 29596.t000013, 30146.t000131, 27985.t000002, 30072.t000029, 30128.t000236, 30147.t000149, 29832.t000007, 29822.t000193, 30026.t000033, 29981.t000006, 29801.t000169, 29904.t000034, 29692.t000004, 29799.t000022, 29588.t000020, 30066.t000048, 29706.t000015, 28179.t000006, 29646.t000040, 29976.t000003, 29739.t000149, 30186.t000019,
29889.t000164, 29851.t000119, 29841.t000068, 29908.t000166, 30005.t000026, 29912.t000209, 29630.t000054, 29912.t000052, 29677.t000005, 30032.t000010, 28179.t000022, 27660.t000005, 29693.t000026, 30128.t000240, 29706.t000048, 30073.t000015, 29806.t000016, 29092.t000016, 30174.t000145, 30180.t000054, 29912.t000154, 29739.t000039, 29739.t000042, 30146.t000115, 30147.t000039,
29970.t000016, 29609.t000036, 30147.t000612, 29737.t000024, 30190.t000588, 29938.t000019, 29929.t000288, 29966.t000007, 29250.t000005, 30182.t000006, 28565.t000020, 35983.t000001, 30128.t000081, 29811.t000020, 29648.t000078, 29729.t000105, 28153.t000008, 30170.t000762, 29890.t000001, 30190.t000508, 30054.t000045, 29801.t000081, 29585.t000006, 27519.t000009, 30114.t000010,
29685.t000017, 30170.t000585, 30174.t000114, 30138.t000010, 29647.t000099, 29751.t000014, 29753.t000006, 29717.t000004, 29794.t000155, 30128.t000503, 30122.t000002, 27482.t000002, 29585.t000004, 30068.t000074, 29991.t000023, 30147.t000119, 29648.t000086, 29764.t000011, 30162.t000035, 29851.t000099, 29482.t000002, 29863.t000029, 29693.t000030, 29848.t000150, 29958.t000008,
29468.t000002, 29405.t000001, 30146.t000155, 29912.t000253, 35184.t000001, 30170.t000343, 30146.t000022, 30190.t000502, 29660.t000004, 29844.t000147, 29915.t000008, 30076.t000047, 29003.t000003, 29929.t000176, 29822.t000053, 29794.t000104, 29889.t000090, 30147.t000112, 28152.t000018, 30190.t000545, 28883.t000028, 30128.t000244, 30073.t000063, 29739.t000134, 30078.t000046,
29739.t000129, 29790.t000026, 30131.t000250, 29631.t000042, 30026.t000032, 29738.t000045, 30174.t000111, 29761.t000012, 30020.t000004, 29842.t000032, 29827.t000108, 28650.t000003, 30174.t000281, 29863.t000007, 30136.t000026, 29981.t000007, 30122.t000001, 29929.t000088, 28014.t000001, 29908.t000289, 29625.t000039, 30006.t000013, 29628.t000030, 30147.t000343, 29738.t000009,
29929.t000021, 29738.t000055, 30169.t000382, 29673.t000046, 29742.t000023, 28725.t000008, 29869.t000016, 28660.t000006, 30131.t000004, 28152.t000024, 29869.t000026, 29589.t000022, 56011.t000001, 30076.t000178, 29726.t000080, 29666.t000044, 30094.t000015, 29791.t000009, 30195.t000005, 27613.t000005, 30147.t000481, 29736.t000051, 29648.t000083, 30147.t000795, 30128.t000273,
29830.t000032, 30190.t000505, 30170.t000761, 28872.t000008, 30213.t000018, 29933.t000067, 28111.t000001, 30169.t000043, 30146.t000122, 30056.t000005, 29988.t000008, 28226.t000005, 30148.t000032, 29813.t000017, 30068.t000130, 29591.t000006, 29908.t000059, 29977.t000005, 29686.t000037, 29718.t000004, 29737.t000037, 29706.t000071, 30128.t000239, 46308.t000001, 29794.t000014,
29630.t000012, 30170.t000632, 27471.t000016, 27742.t000006, 29827.t000031, 29776.t000019, 29953.t000001, 29830.t000069, 29762.t000005, 30190.t000386, 29908.t000012, 30170.t000301, 30138.t000056, 29805.t000003, 27810.t000004, 29904.t000001, 29687.t000001, 29118.t000006, 29863.t000053, 29792.t000034, 29176.t000001, 29763.t000008, 29814.t000031, 29647.t000032, 30169.t000062,
29933.t000023, 29739.t000082, 30226.t000002, 30170.t000235, 29990.t000019, 28049.t000012, 30068.t000105, 29742.t000009, 28578.t000002, 29912.t000047, 29883.t000042, 29650.t000008, 29994.t000002, 29904.t000051, 30131.t000076, 28670.t000003, 30189.t000021, 29889.t000067, 28297.t000005, 29917.t000019, 29817.t000001, 28408.t000009, 30170.t000286, 29848.t000158, 29688.t000007,
29841.t000060, 30138.t000050, 30147.t000730, 29620.t000012, 28623.t000013, 30204.t000008, 29732.t000005, 29235.t000011, 29646.t000012, 29739.t000160, 30174.t000204, 29756.t000012, 28166.t000016, 30136.t000036, 29625.t000029, 30147.t000469, 29726.t000143, 29814.t000011, 30174.t000361, 28694.t000021, 29693.t000108, 29739.t000096, 30174.t000246, 29729.t000058, 30169.t000178,
30065.t000029, 29773.t000002, 29611.t000004, 30186.t000015, 29791.t000015, 29661.t000052, 30170.t000050, 29844.t000100, 29820.t000036, 29955.t000023, 29700.t000007, 30147.t000692, 29687.t000032, 29950.t000063, 30170.t000147, 29669.t000022, 29927.t000022, 29740.t000010, 29681.t000078, 29679.t000011, 30131.t000073, 28223.t000006, 29693.t000061, 29954.t000002, 29585.t000027,
30174.t000344, 29794.t000193, 30170.t000015, 29942.t000028, 28152.t000008, 30114.t000031, 28693.t000002, 29648.t000101, 29929.t000148, 29648.t000028, 29841.t000005, 28166.t000028, 27613.t000026, 29629.t000089, 29897.t000003, 30128.t000242, 30174.t000011, 28320.t000058, 29629.t000053, 29889.t000024, 30128.t000283, 30204.t000037, 29648.t000082, 27889.t000003, 29801.t000175,
30206.t000015, 30131.t000321, 30138.t000137, 29912.t000177, 30147.t000030, 29981.t000009, 29814.t000019, 30063.t000001, 58259.t000002, 30174.t000001, 29908.t000322, 28629.t000027, 30068.t000031, 29453.t000002, 30156.t000039, 30073.t000051, 29726.t000021, 29717.t000007, 29848.t000220, 29805.t000073, 30156.t000027, 30076.t000213, 29841.t000020, 29816.t000002, 30128.t000344,
29611.t000013, 30169.t000101, 29629.t000078, 29596.t000033, 29092.t000012, 29598.t000023, 29958.t000012, 28226.t000001, 27647.t000003, 29588.t000039, 30190.t000415, 29841.t000079, 29681.t000006, 29612.t000012, 29822.t000150, 29908.t000206, 29840.t000010, 29709.t000050, 29661.t000034, 29805.t000005, 30131.t000273, 30020.t000006, 29876.t000011, 27613.t000027, 29991.t000018,
29851.t000056, 28842.t000009, 29690.t000006, 29739.t000035, 29988.t000003, 29648.t000027, 29610.t000007, 29661.t000016, 29739.t000066, 30170.t000055, 29848.t000135, 29618.t000004, 29917.t000064, 29579.t000004, 29912.t000222, 30066.t000023, 30111.t000002, 28597.t000008, 28179.t000012, 30147.t000224, 29333.t000022, 29728.t000037, 29765.t000012, 30131.t000418, 29804.t000016,
30158.t000009, 30169.t000128, 30147.t000745, 29981.t000017, 29832.t000004, 29706.t000043, 29929.t000179, 29637.t000013, 29002.t000008, 30147.t000588, 30174.t000052, 29279.t000005, 29977.t000010, 28327.t000009, 29923.t000022, 27423.t000002, 29799.t000029, 29703.t000019, 30115.t000037, 29827.t000090, 29992.t000039, 30190.t000188, 29923.t000042, 29592.t000004, 30072.t000005,
30147.t000538, 30076.t000095, 30147.t000247, 29908.t000255, 29637.t000042, 30094.t000010, 29912.t000024, 27504.t000004, 29830.t000064, 30147.t000622, 29661.t000014, 28842.t000027, 30131.t000150, 29942.t000021, 29842.t000008, 27914.t000007, 29876.t000016, 30205.t000013, 30170.t000086, 28644.t000041, 30190.t000012, 29686.t000012, 29676.t000023, 29765.t000017, 30170.t000566,
30147.t000510, 30138.t000110, 29807.t000001, 29739.t000127, 27996.t000008, 30146.t000078, 41833.t000001, 38153.t000001, 29912.t000109, 27894.t000008, 29739.t000031, 28725.t000009, 29908.t000058, 30024.t000053, 30204.t000038, 29970.t000064, 29676.t000005, 30075.t000050, 30190.t000297, 29929.t000160, 28505.t000004, 29864.t000030, 29950.t000051, 30174.t000456, 29820.t000018,
27798.t000013, 30190.t000371, 30131.t000191, 28515.t000009, 30068.t000048, 29813.t000049, 30174.t000500, 30068.t000070, 29970.t000004, 30055.t000033, 28644.t000043, 29927.t000019, 28833.t000005, 27471.t000005, 27471.t000012, 29968.t000014, 30170.t000692, 29765.t000030, 30169.t000036, 29863.t000057, 29850.t000005, 29757.t000003, 30148.t000080, 29908.t000079, 29633.t000040,
29904.t000106, 30190.t000494, 30055.t000044, 28455.t000009, 30147.t000407, 29888.t000018, 30078.t000049, 29986.t000073, 27524.t000008, 29848.t000132, 29842.t000057, 30128.t000125, 30186.t000027, 29685.t000005, 29709.t000025, 29629.t000014, 30198.t000021, 29680.t000071, 29780.t000017, 30170.t000783, 29822.t000179, 28629.t000005, 27916.t000002, 29811.t000002, 29826.t000022,
29676.t000001, 30154.t000014, 30147.t000180, 29734.t000007, 30115.t000066, 29977.t000009, 29648.t000024, 28226.t000002, 29216.t000004, 29726.t000013, 30099.t000009, 29660.t000014, 30128.t000152, 29728.t000052, 30170.t000241, 30143.t000026, 29762.t000014, 29820.t000039, 30099.t000109, 29651.t000014, 30076.t000143, 30148.t000069, 30131.t000404, 29728.t000019, 29929.t000253,
29636.t000009, 29706.t000032, 30128.t000168, 29912.t000117, 30178.t000033, 27395.t000002, 30131.t000340, 30174.t000032, 29656.t000010, 30167.t000027, 30078.t000145, 29872.t000017, 29676.t000072, 29950.t000014, 29840.t000021, 29889.t000181, 29914.t000007, 30170.t000489, 29848.t000136, 29848.t000226, 30128.t000407, 28859.t000002, 30169.t000378, 30146.t000080, 29948.t000007,
29687.t000003, 29813.t000096, 29872.t000030, 30005.t000019, 29758.t000006, 29724.t000030, 30128.t000018, 35440.t000002, 30026.t000029, 30204.t000047, 30174.t000364, 29647.t000115, 29657.t000027, 29813.t000018, 29806.t000024, 29693.t000107, 29610.t000026, 28718.t000002, 30024.t000023, 29864.t000066, 28320.t000074, 29827.t000129, 30131.t000359, 30147.t000675, 30063.t000013,
30055.t000097, 29983.t000024, 27699.t000008, 29785.t000047, 29970.t000018, 30072.t000020, 29908.t000113, 30130.t000012, 30042.t000006, 30128.t000118, 30190.t000565, 29801.t000163, 30076.t000060, 29844.t000198, 30054.t000021, 29673.t000003, 29680.t000055, 30076.t000027, 29647.t000029, 30075.t000009, 27524.t000009, 28324.t000010, 29693.t000003, 29585.t000035, 30028.t000011,
29617.t000003, 29709.t000049, 29908.t000201, 30169.t000196, 30190.t000433, 30066.t000014, 29930.t000006, 30226.t000008, 30169.t000238, 30128.t000133, 29910.t000032, 30128.t000047, 30113.t000019, 29912.t000081, 29912.t000305, 30171.t000001, 30076.t000082, 30189.t000045, 29643.t000007, 29681.t000019, 30147.t000202, 29912.t000284, 29706.t000059, 30005.t000070, 28455.t000014,
29577.t000017, 29912.t000180, 29993.t000008, 30160.t000005, 29815.t000019, 30170.t000200, 29917.t000048, 27561.t000014, 28320.t000063, 29917.t000089, 28966.t000019, 30148.t000003, 29794.t000007, 29929.t000025, 28986.t000004, 29589.t000030, 29912.t000254, 28192.t000002, 29669.t000019, 29930.t000010, 29634.t000012, 30190.t000532, 29927.t000037, 30148.t000068, 29848.t000255,
30169.t000112, 30225.t000001, 29729.t000024, 30170.t000139, 29619.t000005, 29790.t000039, 29693.t000082, 29634.t000045, 28732.t000001, 29986.t000091, 30169.t000190, 29669.t000039, 29842.t000159, 29701.t000012, 29626.t000004, 30204.t000079, 30128.t000134, 30073.t000008, 29927.t000003, 29718.t000003, 29910.t000047, 30148.t000049, 29742.t000033, 29929.t000061, 29848.t000013,
29706.t000058, 28606.t000002, 30068.t000002, 30054.t000016, 30174.t000031, 28226.t000044, 29869.t000036, 29827.t000067, 29794.t000045, 30170.t000712, 29869.t000037, 29948.t000002, 29682.t000017, 30025.t000022, 29792.t000016, 30098.t000008, 30174.t000342, 29729.t000007, 29794.t000010, 30072.t000004, 30169.t000185, 29634.t000095, 29910.t000031, 29003.t000002, 29842.t000063,
30072.t000039, 29848.t000084, 29726.t000126, 30100.t000007, 30146.t000172, 29801.t000045, 30072.t000060, 29986.t000033, 29970.t000044, 29900.t000064, 27791.t000001, 30073.t000014, 29629.t000004, 29333.t000063, 30064.t000014, 29585.t000008, 30170.t000629, 28772.t000001, 29816.t000030, 29822.t000125, 29751.t000049, 29988.t000005, 29842.t000104, 29883.t000097, 28684.t000001,
28617.t000008, 29950.t000040, 29848.t000210, 29912.t000302, 29908.t000319, 30032.t000008, 30170.t000473, 29851.t000037, 28872.t000005, 30190.t000182, 30147.t000188, 38288.t000002, 30009.t000016, 29942.t000020, 29805.t000074, 29993.t000021, 29333.t000045, 29629.t000005, 30147.t000762, 30174.t000216, 29838.t000052, 29895.t000012, 28883.t000033, 29647.t000039, 29584.t000001,
29912.t000275, 30193.t000008, 30171.t000013, 29910.t000055, 29816.t000022, 30138.t000227, 30178.t000015, 29726.t000073, 28152.t000031, 29912.t000165, 30183.t000035, 30125.t000009, 30147.t000187, 29726.t000171, 30146.t000001, 30174.t000473, 29693.t000048, 28266.t000007, 29703.t000035, 29582.t000008, 30169.t000218, 29835.t000025, 29641.t000010, 29942.t000006, 29625.t000022,
30174.t000546, 29822.t000085, 29929.t000019, 29852.t000057, 29801.t000185, 30015.t000001, 30078.t000056, 45351.t000001, 30147.t000078, 30116.t000004, 30174.t000339, 29666.t000005, 29673.t000043, 29932.t000015, 29822.t000034, 29660.t000041, 30146.t000127, 29844.t000114, 29842.t000031, 30130.t000010, 30170.t000576, 30136.t000045, 29751.t000030, 30174.t000425, 30131.t000183,
29794.t000024, 29598.t000002, 29769.t000017, 28535.t000006, 29748.t000012, 30128.t000165, 29711.t000003, 30169.t000264, 29869.t000004, 30068.t000025, 29908.t000126, 27894.t000039, 29761.t000009, 29822.t000025, 28040.t000001, 28609.t000012, 30169.t000087, 30174.t000029, 29676.t000009, 30128.t000433, 30170.t000757, 27742.t000008, 30131.t000220, 29661.t000021, 30147.t000350,
30122.t000003, 30156.t000036, 29736.t000097, 29889.t000102, 30162.t000002, 30074.t000090, 30169.t000125, 30128.t000102, 30099.t000037, 30138.t000104, 29863.t000037, 27940.t000004, 29647.t000051, 29693.t000085, 29805.t000077, 29780.t000046, 29825.t000006, 30169.t000303, 29889.t000188, 29818.t000018, 30073.t000088, 29933.t000061, 27401.t000014, 28448.t000004, 29904.t000160,
29736.t000083, 29686.t000001, 30131.t000441, 29607.t000007, 29717.t000011, 30026.t000047, 29739.t000148, 56826.t000002, 29726.t000165, 30180.t000012, 29703.t000071, 30147.t000283, 28281.t000017, 29292.t000001, 28863.t000003, 29703.t000011, 29647.t000005, 29883.t000051, 29841.t000030, 29916.t000011, 30178.t000044, 29908.t000252, 29822.t000033, 30147.t000154, 28327.t000014,
29706.t000011, 29912.t000049, 29763.t000010, 29848.t000087, 29660.t000009, 27436.t000016, 30129.t000006, 29841.t000148, 30054.t000041, 29947.t000001, 28049.t000007, 29842.t000111, 29896.t000003, 30170.t000036, 30128.t000185, 57604.t000002, 30190.t000345, 29002.t000004, 29682.t000004, 30189.t000010, 29880.t000004, 30179.t000025, 30054.t000029, 29844.t000031, 29673.t000035,
30128.t000053, 30167.t000031, 29737.t000025, 29226.t000004, 30115.t000049, 29843.t000011, 29827.t000146, 30190.t000430, 29897.t000005, 29758.t000008, 29908.t000153, 30089.t000012, 29092.t000024, 29703.t000073, 29747.t000053, 29780.t000003, 30138.t000023, 30180.t000041, 28644.t000036, 29439.t000010, 27837.t000004, 30174.t000084, 30131.t000376, 28934.t000004, 29850.t000012,
29901.t000010, 29945.t000002, 30169.t000123, 30170.t000131, 28629.t000009, 29693.t000075, 29912.t000166, 30147.t000306, 28644.t000006, 30169.t000384, 29767.t000002, 29634.t000008, 30170.t000162, 29991.t000035, 29594.t000002, 27953.t000001, 29844.t000138, 29788.t000022, 29864.t000060, 30128.t000091, 29693.t000052, 29625.t000018, 29586.t000004, 29653.t000014, 29838.t000007,
29830.t000047, 29693.t000002, 30189.t000037, 27798.t000001, 29722.t000004, 29863.t000043, 29660.t000010, 29212.t000011, 30147.t000395, 30162.t000022, 30170.t000671, 29917.t000062, 30068.t000063, 29693.t000093, 29703.t000078, 29854.t000019, 29841.t000016, 30065.t000006, 29648.t000018, 29711.t000009, 29830.t000035, 29825.t000022, 30170.t000498, 29989.t000001, 28076.t000002,
29333.t000027, 30008.t000018, 29737.t000061, 30098.t000028, 29841.t000056, 29740.t000018, 29904.t000108, 28842.t000043, 29970.t000049, 29726.t000081, 30167.t000014, 29826.t000026, 29827.t000117, 29838.t000056, 30170.t000433, 30170.t000496, 29642.t000002, 29278.t000005, 29762.t000016, 29585.t000002, 29848.t000244, 29748.t000010, 30169.t000251, 29601.t000025, 29813.t000087,
29634.t000104, 30170.t000081, 29827.t000005, 30076.t000009, 30147.t000313, 29662.t000010, 30076.t000101, 29713.t000003, 29680.t000087, 29848.t000011, 29603.t000010, 28657.t000005, 30192.t000012, 30128.t000298, 29844.t000039, 29908.t000164, 28962.t000026, 29709.t000045, 29923.t000023, 29977.t000006, 30099.t000020, 28713.t000002, 29827.t000010, 29681.t000042, 30131.t000071,
29637.t000004, 27985.t000048, 29667.t000009, 29844.t000025, 27482.t000006, 29848.t000107, 29726.t000125, 28192.t000006, 27467.t000005, 28035.t000001, 29876.t000010, 28076.t000014, 29692.t000009, 29687.t000033, 28049.t000002, 29889.t000006, 29757.t000038, 29740.t000016, 30162.t000033, 27744.t000003, 30174.t000194, 29742.t000007, 27699.t000010, 30116.t000013, 29613.t000011,
30028.t000012, 29889.t000044, 29767.t000006, 29805.t000007, 30076.t000075, 30138.t000118, 29739.t000162, 30128.t000334, 29739.t000170, 29589.t000002, 30146.t000119, 30147.t000349, 29841.t000064, 29912.t000277, 30078.t000024, 29662.t000018, 29680.t000060, 29709.t000027, 29751.t000068, 29970.t000040, 29706.t000002, 27996.t000002, 28885.t000003, 27451.t000006, 30072.t000044,
29904.t000092, 29822.t000183, 30156.t000045, 30147.t000203, 28180.t000004, 50681.t000001, 29836.t000001, 29910.t000027, 28408.t000010, 30174.t000200, 29475.t000007, 29981.t000023, 29912.t000262, 29794.t000164, 29670.t000006, 30147.t000290, 29628.t000038, 29772.t000007, 29681.t000074, 29666.t000039, 55768.t000002, 28226.t000033, 29666.t000045, 29864.t000064, 29666.t000050,
29905.t000008, 29092.t000020, 29642.t000010, 29920.t000002, 29841.t000124, 29929.t000011, 30174.t000206, 28320.t000023, 29826.t000011, 30170.t000074, 29703.t000051, 29333.t000062, 29904.t000161, 29848.t000247, 29794.t000033, 28304.t000008, 29883.t000035, 29801.t000013, 29729.t000072, 30147.t000411, 29933.t000030, 30076.t000037, 30138.t000100, 30170.t000434, 30138.t000209,
29729.t000076, 29269.t000012, 29830.t000053, 30174.t000207, 29780.t000049, 28226.t000030, 28140.t000001, 30026.t000059, 28752.t000016, 29681.t000035, 30190.t000103, 30131.t000440, 30005.t000057, 29969.t000010, 30147.t000048, 29999.t000005, 28629.t000001, 27777.t000001, 29776.t000007, 28838.t000011, 29889.t000077, 30063.t000028, 29647.t000046, 29685.t000013, 30147.t000156,
30174.t000343, 29726.t000128, 27766.t000003, 29682.t000010, 30128.t000470, 30000.t000007, 55077.t000001, 30094.t000011, 29090.t000002, 29596.t000031, 29790.t000033, 32944.t000001, 30073.t000080, 28883.t000009, 30169.t000209, 29742.t000035, 28657.t000021, 29686.t000009, 29748.t000016, 29820.t000053, 30078.t000135, 29745.t000019, 29647.t000095, 30174.t000564, 29950.t000069,
29830.t000018, 30174.t000046, 28806.t000003, 30169.t000361, 29912.t000064, 27762.t000001, 56072.t000001, 30074.t000034, 29908.t000218, 29794.t000046, 27717.t000004, 29883.t000090, 29986.t000074, 29676.t000078, 29842.t000083, 29680.t000066, 29794.t000103, 27914.t000002, 30169.t000395, 29844.t000118, 29851.t000097, 30226.t000045, 29986.t000071, 29630.t000032, 29804.t000015,
28601.t000002, 28154.t000001, 30138.t000078, 29912.t000248, 29827.t000057, 29737.t000045, 29716.t000010, 29846.t000007, 30099.t000081, 30147.t000185, 29993.t000028, 28883.t000006, 29933.t000068, 29439.t000005, 29983.t000126, 30148.t000013, 30169.t000293, 29900.t000040, 29739.t000073, 30084.t000009, 30190.t000535, 29690.t000003, 29591.t000002, 28206.t000005, 28609.t000002,
29648.t000044, 29826.t000017, 29630.t000021, 30128.t000187, 29729.t000104, 29726.t000116, 30131.t000355, 30128.t000437, 29686.t000026, 30025.t000008, 30147.t000741, 29908.t000260, 29668.t000015, 29681.t000043, 30170.t000500, 30027.t000043, 29816.t000026, 30170.t000369, 29863.t000058, 30147.t000312, 29848.t000097, 30143.t000024, 29912.t000055, 29633.t000029, 30027.t000015,
29841.t000135, 29728.t000044, 27716.t000001, 30204.t000085, 29904.t000064, 29931.t000007, 29737.t000060, 30146.t000154, 28226.t000026, 30131.t000082, 30190.t000171, 29908.t000057, 30190.t000501, 29968.t000017, 30147.t000485, 30115.t000056, 29889.t000120, 30190.t000558, 29589.t000045, 30170.t000109, 30059.t000016, 30171.t000020, 29790.t000032, 30078.t000127, 28507.t000008,
28613.t000003, 30005.t000021, 30128.t000384, 29915.t000013, 29851.t000070, 30147.t000258, 30142.t000019, 29703.t000029, 29981.t000008, 29756.t000005, 30170.t000314, 30131.t000124, 30068.t000119, 30138.t000146, 50775.t000001, 29794.t000053, 27810.t000035, 30170.t000071, 29667.t000013, 30076.t000187, 29968.t000006, 39388.t000001, 29848.t000091, 30055.t000052, 30064.t000015,
27533.t000003, 30027.t000037, 30147.t000573, 29848.t000052, 29804.t000014, 29908.t000267, 29729.t000012, 30024.t000002, 27446.t000006, 30115.t000012, 29683.t000011, 27940.t000009, 30190.t000027, 30169.t000239, 29709.t000038, 29801.t000131, 29937.t000008, 29758.t000010, 27837.t000007, 30138.t000012, 30075.t000035, 29872.t000002, 30190.t000153, 29676.t000008, 29611.t000011,
29625.t000006, 29976.t000027, 28094.t000007, 30090.t000010, 30068.t000147, 30147.t000227, 29651.t000016, 29910.t000034, 29983.t000012, 29813.t000094, 28007.t000001, 27383.t000002, 29842.t000169, 30169.t000258, 29908.t000314, 29739.t000099, 29726.t000112, 30190.t000251, 30131.t000416, 30174.t000090, 29794.t000054, 28329.t000002, 29172.t000007, 29908.t000105, 29839.t000006,
30055.t000046, 29687.t000030, 29647.t000003, 29813.t000053, 29848.t000161, 29904.t000025, 29647.t000087, 28690.t000001, 27428.t000001, 29634.t000009, 30148.t000045, 29841.t000036, 28592.t000018, 27837.t000011, 29904.t000140, 29827.t000051, 30204.t000035, 29883.t000079, 30226.t000070, 27893.t000002, 29776.t000006, 30170.t000713, 29983.t000103, 29768.t000003, 30128.t000049,
30160.t000003, 30170.t000742, 28842.t000020, 30138.t000070, 28152.t000027, 29844.t000091, 29653.t000001, 30000.t000018, 27955.t000010, 30190.t000314, 29827.t000053, 29994.t000009, 29154.t000010, 30169.t000230, 30068.t000003, 29967.t000005, 27777.t000004, 30170.t000657, 30131.t000045, 28838.t000007, 30190.t000389, 29838.t000009, 30147.t000329, 29908.t000191, 30060.t000011,
29593.t000003, 30042.t000029, 30138.t000066, 29838.t000024, 30174.t000543, 29801.t000180, 29742.t000011, 28637.t000002, 30190.t000245, 29920.t000001, 30190.t000191, 29912.t000303, 29841.t000094, 27732.t000006, 30162.t000043, 28738.t000005, 29588.t000024, 29842.t000077, 30170.t000083, 29647.t000109, 30129.t000014, 30008.t000030, 29842.t000190, 29333.t000072, 30226.t000061,
30169.t000416, 29577.t000021, 30170.t000246, 29666.t000014, 29827.t000033, 30170.t000174, 29929.t000168, 29748.t000004, 29736.t000028, 29773.t000010, 30131.t000094, 27752.t000001, 30204.t000099, 27913.t000001, 27940.t000006, 29977.t000013, 30204.t000076, 29660.t000023, 29485.t000003, 29889.t000184, 29968.t000034, 29807.t000018, 29838.t000060, 29666.t000040, 30154.t000036
